A KEGG organism pathway
Organism: Rhodococcus antarcticus (Prokaryotes > Bacteria > Actinomycetota > Rhodococcus)
Genes are placed on KEGG's reference pathway by orthology. The organism may not use every step.

Reaction sequence 1 (genes listed for only part of it):
1. Sulfur-carrier protein => Adenylyl-[sulfur-carrier protein]. Reaction R07459. No gene is listed for this step.
2. Adenylyl-[sulfur-carrier protein] => Thiocarboxy-[sulfur-carrier protein]. Reaction R07461. No gene is listed for this step.
3. New starting compound: Glycine => Iminoglycine. Glycine + Oxygen <=> Iminoglycine + Hydrogen peroxide (R07463, EC 1.4.3.19). Catalysed by glycine oxidase: thiO (RHODO2019_14695).
4. 1-Deoxy-D-xylulose 5-phosphate + Iminoglycine + Thiocarboxy-[sulfur-carrier protein] => 2-[(2R,5Z)-2-Carboxy-4-methylthiazol-5(2H)-ylidene]ethyl phosphate. 1-Deoxy-D-xylulose 5-phosphate + Iminoglycine + Thiocarboxy-[sulfur-carrier protein] <=> 2-[(2R,5Z)-2-Carboxy-4-methylthiazol-5(2H)-ylidene]ethyl phosphate + Sulfur-carrier protein + 2 H2O (R10247, EC 2.8.1.10). Catalysed by thiazole synthase: RHODO2019_14685.
5. 2-[(2R,5Z)-2-Carboxy-4-methylthiazol-5(2H)-ylidene]ethyl phosphate => 2-(2-Carboxy-4-methylthiazol-5-yl)ethyl phosphate. Reaction R09977. No gene is listed for this step.
6. New starting compound: Aminoimidazole ribotide => 4-Amino-2-methyl-5-(phosphooxymethyl)pyrimidine. Reaction R03472. No gene is listed for this step.
7. 4-Amino-2-methyl-5-(phosphooxymethyl)pyrimidine => 4-Amino-5-hydroxymethyl-2-methylpyrimidine diphosphate. ATP + 4-Amino-2-methyl-5-(phosphooxymethyl)pyrimidine <=> ADP + 4-Amino-5-hydroxymethyl-2-methylpyrimidine diphosphate (R04509, EC 2.7.4.7). Catalysed by hydroxymethylpyrimidine/phosphomethylpyrimidine kinase: thiD (RHODO2019_14630), thiD (RHODO2019_14680).
8. 4-Amino-5-hydroxymethyl-2-methylpyrimidine diphosphate + 2-(2-Carboxy-4-methylthiazol-5-yl)ethyl phosphate => Thiamin monophosphate. 4-Amino-5-hydroxymethyl-2-methylpyrimidine diphosphate + 2-(2-Carboxy-4-methylthiazol-5-yl)ethyl phosphate <=> Thiamin monophosphate + Diphosphate + CO2 (R10712, EC 2.5.1.3). Catalysed by thiamine-phosphate pyrophosphorylase: thiE (RHODO2019_14700).
9. Thiamin monophosphate => Thiamin diphosphate. ATP + Thiamin monophosphate <=> ADP + Thiamin diphosphate (R00617, EC 2.7.4.16). Catalysed by thiamine-monophosphate kinase: RHODO2019_04300.

Reaction sequence 2 (genes listed for only part of it):
1. 5-(2-Hydroxyethyl)-4-methylthiazole => 4-Methyl-5-(2-phosphooxyethyl)thiazole. Reaction R04448. No gene is listed for this step.
2. New starting compound: 4-Amino-5-hydroxymethyl-2-methylpyrimidine => 4-Amino-2-methyl-5-(phosphooxymethyl)pyrimidine. ATP + 4-Amino-5-hydroxymethyl-2-methylpyrimidine <=> ADP + 4-Amino-2-methyl-5-(phosphooxymethyl)pyrimidine (R03471, EC 2.7.1.49). Catalysed by hydroxymethylpyrimidine/phosphomethylpyrimidine kinase: thiD.
3. 4-Amino-2-methyl-5-(phosphooxymethyl)pyrimidine => 4-Amino-5-hydroxymethyl-2-methylpyrimidine diphosphate. Reaction R04509 (thiD), as in step 7 of reaction sequence 1.
4. 4-Amino-5-hydroxymethyl-2-methylpyrimidine diphosphate + 4-Methyl-5-(2-phosphooxyethyl)thiazole => Thiamin monophosphate. 4-Amino-5-hydroxymethyl-2-methylpyrimidine diphosphate + 4-Methyl-5-(2-phosphooxyethyl)thiazole <=> Diphosphate + Thiamin monophosphate (R03223, EC 2.5.1.3). Catalysed by thiamine-phosphate pyrophosphorylase: thiE.

Further reactions:
* Thiamin monophosphate => Thiamine. Thiamin monophosphate + H2O <=> Thiamine + Orthophosphate (R02135, EC 3.1.3.100). Catalysed by ribosome biogenesis GTPase / thiamine phosphate phosphatase: rsgA (RHODO2019_03630).
* Thiamin diphosphate => Thiamin monophosphate. Thiamin diphosphate + H2O <=> Thiamin monophosphate + Orthophosphate (R00615, EC 3.6.1.-). Catalysed by ribosome biogenesis GTPase / thiamine phosphate phosphatase: rsgA.
* Thiamin diphosphate => Thiamin triphosphate. Thiamin diphosphate + ADP <=> Thiamin triphosphate + AMP (R11319, EC 2.7.4.3). Catalysed by adenylate kinase: RHODO2019_02360.
* Thiamine => 4-Amino-5-hydroxymethyl-2-methylpyrimidine + 5-(2-Hydroxyethyl)-4-methylthiazole. Thiamine + H2O <=> 4-Amino-5-hydroxymethyl-2-methylpyrimidine + 5-(2-Hydroxyethyl)-4-methylthiazole + H+ (R02133, EC 3.5.99.2). Catalysed by thiaminase (transcriptional activator TenA): RHODO2019_14670.
* N-Formyl-4-amino-5-aminomethyl-2-methylpyrimidine => 4-Amino-5-aminomethyl-2-methylpyrimidine. N-Formyl-4-amino-5-aminomethyl-2-methylpyrimidine + H2O <=> 4-Amino-5-aminomethyl-2-methylpyrimidine + Formate (R11313, EC 3.5.1.-). Catalysed by formylaminopyrimidine deformylase / aminopyrimidine aminohydrolase: RHODO2019_14665.
* 4-Amino-5-aminomethyl-2-methylpyrimidine => 4-Amino-5-hydroxymethyl-2-methylpyrimidine. 4-Amino-5-aminomethyl-2-methylpyrimidine + H2O <=> 4-Amino-5-hydroxymethyl-2-methylpyrimidine + Ammonia (R09993, EC 3.5.99.2, 3.5.99.-). Catalysed by thiaminase (transcriptional activator TenA): RHODO2019_14670; formylaminopyrimidine deformylase / aminopyrimidine aminohydrolase: RHODO2019_14665.
* D-Glyceraldehyde 3-phosphate + Pyruvate => 1-Deoxy-D-xylulose 5-phosphate. Pyruvate + D-Glyceraldehyde 3-phosphate <=> 1-Deoxy-D-xylulose 5-phosphate + CO2 (R05636, EC 2.2.1.7). Catalysed by 1-deoxy-D-xylulose-5-phosphate synthase: dxs (RHODO2019_05630).
* [Enzyme]-cysteine + L-Cysteine => [Enzyme]-S-sulfanylcysteine. [Enzyme]-cysteine + L-Cysteine <=> [Enzyme]-S-sulfanylcysteine + L-Alanine (R07460, EC 2.8.1.7). Catalysed by cysteine desulfurase: RHODO2019_04085.

The pathway described above: Thiamine metabolism - Rhodococcus antarcticus
KEGG pathway rant00730
Class: Metabolism > Metabolism of cofactors and vitamins
